MapMan bin: Protein translocation > nucleus > nucleocytoplasmic transport > cargo receptor activities > transport karyopherin (PLANTKAP)
Species: Vaccinium macrocarpon
Database: MapMan bin assignment (PLAZA 5.0)
Identifier: 23.5.1.2.16
Parent bin: Protein translocation > nucleus > nucleocytoplasmic transport > cargo receptor activities

Genes assigned to this bin (1):
- vmacro07993
